One subsystem of Path2Models BMID000000141467, a genome-scale metabolic model of Takifugu rubripes: 2 reactions and 4 genes.
The model assigns no subsystems; reactions are grouped by the KEGG pathway of their KEGG reaction, so a group may be only a fragment of its pathway. Arrows are two-way because the pipeline did not curate directions.

- H2O + 2,3-didehydroadipoyl-CoA <=> 3-hydroxyadipyl-CoA in the intracellular. (3S)-3-hydroxyacyl-CoA hydro-lyase (EC 4.2.1.17), encoded by echs1 or hadhab or ehhadh.
- H(+) + NADH(2-) + 3-oxoadipyl-CoA(5-) <=> 3-hydroxyadipyl-CoA + NAD(+) in the intracellular. (S)-3-hydroxyacyl-CoA:NAD+ oxidoreductase (EC 1.1.1.157, 1.1.1.35), encoded by hadh or ehhadh.

Genes: echs1, hadhab, ehhadh, hadh

Subsystem: Caprolactam degradation